# Fructose and mannose metabolism - Luteimonas yindakuii
KEGG pathway lus00051
Organism: Luteimonas yindakuii (Prokaryotes > Bacteria > other Gammaproteobacteria > Luteimonas)
Derived from the reference map by orthology, which does not show that the pathway is active here.
Class: Metabolism > Carbohydrate metabolism

GDP-Man biosynthesis, Fru-6P => GDP-Man (module M01000, complete in this genome):
1) D-Fructose 6-phosphate <=> D-Mannose 6-phosphate. D-Mannose 6-phosphate <=> D-Fructose 6-phosphate (R00772, EC 5.3.1.8). Catalysed by mannose-1-phosphate guanylyltransferase / mannose-6-phosphate isomerase: E5843_04670.
2) D-Mannose 6-phosphate <=> D-Mannose 1-phosphate (R01818, EC 5.4.2.8). Catalysed by phosphomannomutase / phosphoglucomutase: E5843_01305.
3) D-Mannose 1-phosphate => GDP-mannose. GTP + D-Mannose 1-phosphate <=> Diphosphate + GDP-mannose (R00885, EC 2.7.7.13). Catalysed by mannose-1-phosphate guanylyltransferase / mannose-6-phosphate isomerase: E5843_04670.

Further reactions:
  D-Fructose 6-phosphate => D-Fructose 1,6-bisphosphate. ATP + D-Fructose 6-phosphate <=> ADP + D-Fructose 1,6-bisphosphate (R00756, EC 2.7.1.11). Catalysed by ATP-dependent phosphofructokinase / diphosphate-dependent phosphofructokinase: E5843_03805.
  D-Fructose 1,6-bisphosphate => D-Fructose 6-phosphate. D-Fructose 1,6-bisphosphate + H2O <=> D-Fructose 6-phosphate + Orthophosphate (R00762, EC 3.1.3.11). Catalysed by fructose-1,6-bisphosphatase I: E5843_00505.
  D-Fructose 6-phosphate <=> D-Fructose 1,6-bisphosphate. Diphosphate + D-Fructose 6-phosphate <=> Orthophosphate + D-Fructose 1,6-bisphosphate (R00764, EC 2.7.1.90). Catalysed by ATP-dependent phosphofructokinase / diphosphate-dependent phosphofructokinase: E5843_03805.
  D-Fructose 1,6-bisphosphate <=> D-Glyceraldehyde 3-phosphate. D-Fructose 1,6-bisphosphate <=> Glycerone phosphate + D-Glyceraldehyde 3-phosphate (R01068, EC 4.1.2.13). Catalysed by fructose-bisphosphate aldolase, class I: E5843_00190, E5843_04185.
  D-Glyceraldehyde 3-phosphate <=> Glycerone phosphate (R01015, EC 5.3.1.1). Catalysed by triosephosphate isomerase (TIM): E5843_09380.
  D-Fructose 1-phosphate <=> Glycerone phosphate + D-Glyceraldehyde (R02568, EC 4.1.2.13). Catalysed by fructose-bisphosphate aldolase, class I: E5843_00190, E5843_04185.
  D-Mannose => D-Mannose 6-phosphate. Protein N(pi)-phospho-L-histidine + D-Mannose <=> Protein histidine + D-Mannose 6-phosphate (R02630, EC 2.7.1.191). Catalysed by mannose PTS system EIIA component: E5843_04555.

Modules complete in this genome:
  GDP-Man biosynthesis, Fru-6P => GDP-Man (M01000)
